Organism: Chenopodium quinoa
Source: MapMan bin assignment (PLAZA 5.0)

Bifunctional 6-phosphofructo-2-kinase and fructose-2,6-bisphosphatase (2):
AUR62041217 LOC110712029

MapMan bin: Carbohydrate metabolism > sucrose metabolism > regulation of sucrose/starch partitioning
Identifier: 3.1.5
Parent bin: Carbohydrate metabolism > sucrose metabolism
Child terms with annotated genes: Carbohydrate metabolism > sucrose metabolism > regulation of sucrose/starch partitioning > bifunctional 6-phosphofructo-2-kinase and fructose-2,6-bisphosphatase (2)
